One subsystem of 1756150.10 (emmamglass/ProbioticsAndWomensHealth), a genome-scale metabolic model of Elizabethkingia ursingii: 7 reactions and 8 genes.
The model file names no subsystems; reactions are grouped by the subsystem or pathway that their identifiers have in BiGG, VMH, KEGG or MetaCyc, so a group may be only a fragment of its pathway.
Identifiers like ego:BBD34_10245 are KEGG genes, often of other species, which seem to stand in for this genome's matching genes.

reaction | equation | compartment | EC | gene rule | PMID
Biotin:CoA ligase (AMP-forming) | BIOT + ATP => Biotinyl-5-AMP + PPi | cytosol | 6.2.1.11, 6.3.4.10, 6.3.4.11 | ego:BBD34_10245 | -
Biotinyl-5'-AMP:apo-[carboxylase] ligase (AMP-forming) | Apo-[carboxylase] + Biotinyl-5-AMP <=> Holo-[carboxylase] + AMP + 2 H+ | cytosol | 6.3.4.10, 6.3.4.11, 6.3.4.15 | ego:BBD34_10245 | -
Pimelyl-[Acyl-Carrier Protein] Methyl Ester Hydrolase | O-[S-(6-methoxycarbonylhexanoyl)pantetheine-4'-phosphoryl]-L-serine(1-) residue + H2O <=> 7-Hydroxy-7-oxoheptanoyl-[acyl-carrier protein] + Methanol | cytosol | 3.1.1.85 | bcy:Bcer98_2815 | -
6-Carboxyhexanoyl-Coa:L-Alanine C-Carboxyhexanoyltransferase (Decarboxylating) | Pimeloyl-CoA + L-Alanine + H+ <=> 8-Amino-7-oxononanoate + CoA + CO2 | cytosol | 2.3.1.47 | ego:BBD34_13655 | -
7,8-diaminonanoate transaminase | S-Adenosyl-L-methionine + 8-Amino-7-oxononanoate <=> S-Adenosyl-4-methylthio-2-oxobutanoate + 7-8-Diaminononanoate | cytosol | 2.6.1.62 | ego:BBD34_13670 | -
7,8-Diaminononanoate:carbon-dioxide cyclo-ligase | 7-8-Diaminononanoate + ATP + CO2 => Dethiobiotin + ADP + Phosphate + 3 H+ | cytosol | 6.3.3.3 | ego:BBD34_13660 or sgl:SG1466 | -
S-Adenosyl-L-Methionine:Malonyl-Coa O-Methyltransferase | S-Adenosyl-L-methionine + Malonyl-CoA <=> Malonyl-CoA methyl ester + S-Adenosyl-homocysteine | cytosol | 2.1.1.197 | bmq:BMQ_3717 or ipo:Ilyop_0229 | -

Subsystem: Biotin metabolism